fatty acid beta-oxidation II (peroxisome) in Segatella hominis
Subsystem of 2518605.3 (emmamglass/ProbioticsAndWomensHealth), a genome-scale metabolic model of Segatella hominis. It holds 3 reactions and 2 genes.
The model file names no subsystems; reactions are grouped by the subsystem or pathway that their identifiers have in BiGG, VMH, KEGG or MetaCyc, so a group may be only a fragment of its pathway.
The model names genes by KEGG entries, such as lbj:LBJ_1648. These are probably homologs, not this organism's own genes.

- Myristoyl-CoA + O2 → (2E)-Tetradecenoyl-CoA + H2O2 in the cytosol. Acyl-Coa Oxidase (EC 1.3.3.6), encoded by lbj:LBJ_1648.
- O2 + Palmitoyl-CoA → (2E)-Hexadecenoyl-CoA + H2O2 in the cytosol. Acyl-Coa Oxidase (EC 1.3.3.6), encoded by lbj:LBJ_1648.
- Hexanoyl-CoA + O2 → (2E)-Hexenoyl-CoA + H2O2 in the cytosol. Acyl-Coa Oxidase (EC 1.3.3.6), encoded by lbj:LBJ_1648 or ctc:CTC_01387.

Genes: lbj:LBJ_1648, ctc:CTC_01387